One subsystem of EMBL GEMs Bacillus horneckiae FJAT 2351, a genome-scale metabolic model of Bacillus horneckiae FJAT 2351: 5 reactions and 6 genes.
The model file names no subsystems; reactions are grouped by the subsystem or pathway that their identifiers have in BiGG, VMH, KEGG or MetaCyc, so a group may be only a fragment of its pathway.

- Isocitrate => Glyoxylate + Succinate in the cytosol. Isocitrate lyase (EC 4.1.3.1), encoded by WP_066400828.1.
- Acetyl-CoA + Glyoxylate + H2O => CoA + H+ + L-Malate in the cytosol. Malate synthase (EC 2.3.3.9), encoded by WP_066394815.1.
- L-Malate + NADP+ => CO2 + NADPH + Pyruvate in the cytosol. Malic enzyme (NADP) (EC 1.1.1.40), encoded by WP_066396707.1.
- H2O + Diphosphate => H+ + 2 Phosphate in the cytosol. Inorganic diphosphatase (EC 3.6.1.1), encoded by WP_066396728.1 or WP_066400649.1.
- ATP + Oxaloacetate => ADP + CO2 + Phosphoenolpyruvate in the cytosol. Phosphoenolpyruvate carboxykinase (EC 4.1.1.49), encoded by WP_066396999.1.

Subsystem: Anaplerotic Reactions